Lysine biosynthesis in Desulfitobacterium dehalogenans ATCC 51507
Subsystem of EMBL GEMs Desulfitobacterium dehalogenans ATCC 51507, a genome-scale metabolic model of Desulfitobacterium dehalogenans ATCC 51507. It holds 3 reactions and 1 gene.
The model file names no subsystems; reactions are grouped by the subsystem or pathway that their identifiers have in BiGG, VMH, KEGG or MetaCyc, so a group may be only a fragment of its pathway.

- Acetyl-CoA + H2O + 2,3,4,5-Tetrahydrodipicolinate → CoA + N-Acetyl-L-2-amino-6-oxopimelate in the cytosol. L-2,3,4,5-tetrahydrodipicolinate N2-acetyltransferase (EC 2.3.1.89), no gene assigned.
- L-Glutamate + N-Acetyl-L-2-amino-6-oxopimelate ⇌ 2-Oxoglutarate + N6-Acetyl-LL-2,6-diaminoheptanedioate in the cytosol. E N-acetyl-L,L-diaminopimelate aminotransferase (EC 2.6.1.-), encoded by WP_014792585.1.
- H2O + N6-Acetyl-LL-2,6-diaminoheptanedioate ⇌ LL-2,6-Diaminoheptanedioate + Acetate in the cytosol. N-acetyl-L,L-diaminopimelate deacetylase (EC 3.5.1.47), no gene assigned.